Gluconeogenesis in Psychrobacter phenylpyruvicus

Class: Carbohydrate biosynthesis. Proteins placed by automatic annotation (unreviewed entries).

Member: pyruvate, water dikinase (EC 2.7.9.2). Genes: ppsA (NCTC10526_01431, A0A379LMT9)
  pyruvate + ATP + H2O = phosphoenolpyruvate + AMP + phosphate + 2 H(+) [RHEA:11364]
Member: glucose-6-phosphate isomerase (EC 5.3.1.9). Genes: pgi (NCTC10526_02142, A0A379LMU7)
  alpha-D-glucose 6-phosphate = beta-D-fructose 6-phosphate [RHEA:11816]
Member: triose-phosphate isomerase (EC 5.3.1.1). Genes: tpiA (NCTC10526_02292, A0A379LP67)
  D-glyceraldehyde 3-phosphate = dihydroxyacetone phosphate [RHEA:18585]
